Cell wall organisation > cellulose > cellulose synthase complex (CSC) > microtubule-dependent CSC insertion
Hordeum vulgare, MapMan bin assignment (PLAZA 5.0)

Identifier: 21.1.1.4
Parent bin: Cell wall organisation > cellulose > cellulose synthase complex (CSC)
Child terms with annotated genes: Cell wall organisation > cellulose > cellulose synthase complex (CSC) > microtubule-dependent CSC insertion > microtubule-interacting protein (CC) (2); Cell wall organisation > cellulose > cellulose synthase complex (CSC) > microtubule-dependent CSC insertion > regulatory protein (CSI) (2); Cell wall organisation > cellulose > cellulose synthase complex (CSC) > microtubule-dependent CSC insertion > regulatory protein (CMU) (2); Cell wall organisation > cellulose > cellulose synthase complex (CSC) > microtubule-dependent CSC insertion > matrix polysaccharide-trafficking kinesin (FRA) (1)

Cell wall organisation > cellulose > cellulose synthase complex (CSC) > microtubule-dependent CSC insertion > microtubule-interacting protein (CC) (2):
Horvu_MOREX_2H01G450400, Horvu_MOREX_2H01G786300

Cell wall organisation > cellulose > cellulose synthase complex (CSC) > microtubule-dependent CSC insertion > regulatory protein (CSI) (2):
Horvu_MOREX_4H01G120800, Horvu_MOREX_7H01G209000

Cell wall organisation > cellulose > cellulose synthase complex (CSC) > microtubule-dependent CSC insertion > regulatory protein (CMU) (2):
Horvu_MOREX_6H01G419700, Horvu_MOREX_6H01G034000

Cell wall organisation > cellulose > cellulose synthase complex (CSC) > microtubule-dependent CSC insertion > matrix polysaccharide-trafficking kinesin (FRA) (1):
- Horvu_MOREX_5H01G277300
